# Carbon fixation pathways in prokaryotes - Parvimonas micra
KEGG pathway pmic00720
Organism: Parvimonas micra (Prokaryotes > Bacteria > other Bacillota > Parvimonas)
Projected from a reference pathway through KEGG orthologs, so not all of it need apply to this organism.
Class: Metabolism > Energy metabolism

Carbon fixation is an important pathway for autotrophs living in various environments. Plants and cyanobacteria fix CO2 as organic compounds using solar energy mainly by the reductive pentose phosphate cycle (also called Calvin cycle, Calvin-Benson cycle, or Calvin-Benson-Bassham cycle). There are, at least, five additional carbon fixation pathways known to exist in autotrophic bacteria and archaea, which differ in reducing compounds, energy source, and oxygen sensitivity of enzymes. (i) The reductive citric acid cycle (Arnon-Buchanan cycle) is found in microaerophiles and anaerobes, such as green sulfur bacteria. In one complete turn of this cycle, four molecules of CO2 are fixed by the enzymes that are sensitive to oxygen, resulting in the production of one molecule of oxaloacetate, which is itself an intermediate of the cycle. (ii) The reductive acetyl-CoA pathway (Wood-Ljungdahl pathway) is found in strictly anaerobic bacteria and archaea (Proteobacteria, Planctomycetes, Spirochaetes, and Euryarchaeota), some of which are methane-forming. A bifunctional enzyme, carbon monoxide dehydrogenase/acetyl-CoA synthase, catalyzes the reactions from CO2 to CO and from CO2 to a methyl group, and then to generate acetyl-CoA. (iii) The 3-hydroxypropionate bicycle is found in some green non-sulphur bacteria of the family Chloroflexaceae. In one complete turn of this bicycle, three molecules of bicarbonate are converted into one molecule of pyruvate. In addition, this bicycle provides the secondary benefit of useful intermediates for biosynthesis: acetyl-CoA, glyoxylate, and succinyl-CoA. (iv) The hydroxypropionate-hydroxybutyrate cycle is found in aerobic Crenarchaeota, Acidianus, Metallosphaera, and Sulfolobales. Some of the intermediates and the carboxylation reactions are the same as in the 3-hydroxypropionate bicycle. One complete turn of this cycle generates two molecules of acetyl-CoA, one of which is reutilized in the the cycle and the other is removed for cell material biosynthesis. (v) The dicarboxylate-hydroxybutyrate cycle was named after its intermediates: succinate (a kind of dicarboxylate) and hydroxybutyrate. This cycle has been found only in Ignicoccus hospitals, a strictly anaerobic hyperthermophilic archaea. Recent genome study suggests that this cycle may exist in Desulfurococcales (to which Ignicoccus belongs) and Thermoproteales (a taxon close to the origin of archaea). The first half of the cycle, from acetyl-CoA to succinate-CoA, corresponds to the reductive citric acid cycle and the latter half of the cycle, from succinate-CoA to two molecules of acetyl-CoA, corresponds to the hydroxypropionate-hydroxybutyrate cycle.

## Phosphate acetyltransferase-acetate kinase pathway, acetyl-CoA => acetate (module M00579, complete in this genome)
(1) Acetyl-CoA <=> Acetyl phosphate. Acetyl-CoA + Orthophosphate <=> CoA + Acetyl phosphate (R00230, EC 2.3.1.8). Catalysed by phosphate acetyltransferase: NW74_00275.
(2) Acetyl phosphate <=> Acetate. ATP + Acetate <=> ADP + Acetyl phosphate (R00315, EC 2.7.2.1). Catalysed by acetate kinase: NW74_02090.

## Further reactions
Acetyl-CoA => Malonyl-CoA. ATP + Acetyl-CoA + HCO3- <=> ADP + Orthophosphate + Malonyl-CoA (R00742, EC 6.4.1.2). Catalysed by acetyl-CoA carboxylase, biotin carboxylase subunit: NW74_06760; acetyl-CoA carboxylase carboxyl transferase subunit alpha: NW74_06750; acetyl-CoA carboxylase carboxyl transferase subunit beta: NW74_06755; acetyl-CoA carboxylase biotin carboxyl carrier protein: NW74_06765.
Fumarate <=> (S)-Malate. (S)-Malate <=> Fumarate + H2O (R01082, EC 4.2.1.2). Catalysed by fumarate hydratase, class II: NW74_00435.
Pyruvate => Phosphoenolpyruvate. ATP + Pyruvate + Orthophosphate <=> AMP + Phosphoenolpyruvate + Diphosphate (R00206, EC 2.7.9.1). Catalysed by pyruvate, orthophosphate dikinase: NW74_01545.
Formate + Tetrahydrofolate => 10-Formyltetrahydrofolate. Tetrahydrofolate + Formate + ATP <=> ADP + Orthophosphate + 10-Formyltetrahydrofolate (R00943, EC 6.3.4.3). Catalysed by formate--tetrahydrofolate ligase: NW74_03175.
10-Formyltetrahydrofolate => 5,10-Methenyltetrahydrofolate. 5,10-Methenyltetrahydrofolate + H2O <=> 10-Formyltetrahydrofolate + H+ (R01655, EC 3.5.4.9). Catalysed by methylenetetrahydrofolate dehydrogenase (NADP+) / methenyltetrahydrofolate cyclohydrolase: NW74_03185; methenyltetrahydrofolate cyclohydrolase: NW74_03180.
5,10-Methenyltetrahydrofolate => 5,10-Methylenetetrahydrofolate. 5,10-Methylenetetrahydrofolate + NADP+ <=> 5,10-Methenyltetrahydrofolate + NADPH (R01220, EC 1.5.1.5). Catalysed by methylenetetrahydrofolate dehydrogenase (NADP+) / methenyltetrahydrofolate cyclohydrolase: NW74_03185.

## Modules complete in this genome
Phosphate acetyltransferase-acetate kinase pathway, acetyl-CoA => acetate (M00579)
